# Coenzyme metabolism > iron-sulfur cluster assembly machinery > cytosolic CIA system > assembly phase > scaffold protein (NBP35)

Organism: Tripterygium wilfordii
Source: MapMan bin assignment (PLAZA 5.0)

Genes assigned to this bin (2):
- TWI18G0330
- TWI36G1591

Identifier: 7.11.3.1.2
Parent bin: Coenzyme metabolism > iron-sulfur cluster assembly machinery > cytosolic CIA system > assembly phase
